Thiamine diphosphate biosynthesis in Pseudodonghicola xiamenensis

Class: Cofactor biosynthesis. Proteins placed by automatic annotation (unreviewed entries).

Sub-pathway: 4-methyl-5-(2-phosphoethyl)-thiazole from 5-(2-hydroxyethyl)-4-methylthiazole
Step 1 of 1: hydroxyethylthiazole kinase (EC 2.7.1.50). Genes: thiM (GCM10010961_13060, A0A8J3MDY4)
  5-(2-hydroxyethyl)-4-methylthiazole + ATP = 4-methyl-5-(2-phosphooxyethyl)-thiazole + ADP + H(+) [RHEA:24212]

Sub-pathway: thiamine phosphate from 4-amino-2-methyl-5-diphosphomethylpyrimidine and 4-methyl-5-(2-phosphoethyl)-thiazole
Step 1 of 1: thiamine phosphate synthase (EC 2.5.1.3). Genes: thiE (GCM10010961_13070, A0A8J3H4I4)
  4-methyl-5-(2-phosphooxyethyl)-thiazole + 4-amino-2-methyl-5-(diphosphooxymethyl)pyrimidine + H(+) = thiamine phosphate + diphosphate [RHEA:22328]
  2-[(2R,5Z)-2-carboxy-4-methylthiazol-5(2H)-ylidene]ethyl phosphate + 4-amino-2-methyl-5-(diphosphooxymethyl)pyrimidine + 2 H(+) = thiamine phosphate + CO2 + diphosphate [RHEA:47844]
  2-(2-carboxy-4-methylthiazol-5-yl)ethyl phosphate + 4-amino-2-methyl-5-(diphosphooxymethyl)pyrimidine + 2 H(+) = thiamine phosphate + CO2 + diphosphate [RHEA:47848]

Not placed at a step:
Member: phosphomethylpyrimidine synthase (EC 4.1.99.17). Genes: thiC (GCM10010961_13050, A0A8J3H6L4)
  5-amino-1-(5-phospho-beta-D-ribosyl)imidazole + S-adenosyl-L-methionine = 4-amino-2-methyl-5-(phosphooxymethyl)pyrimidine + CO + 5'-deoxyadenosine + formate + L-methionine + 3 H(+) [RHEA:24840]
Other members. Genes: thiD (GCM10010961_40020, A0A8J3HB07)
